A KEGG organism pathway
Organism: Rhodoferax aquaticus (Prokaryotes > Bacteria > Betaproteobacteria > Rhodoferax)
Genes are placed on KEGG's reference pathway by orthology. The organism may not use every step.

Reactions
* Daidzin => Daidzein. Daidzin + H2O <=> Daidzein + beta-D-Glucose (R13051, EC 3.2.1.21). Catalysed by beta-glucosidase: EXZ61_11720, EXZ61_11725.
* Genistin => Genistein. Genistin + H2O <=> Genistein + beta-D-Glucose (R13052, EC 3.2.1.21). Catalysed by beta-glucosidase: EXZ61_11720, EXZ61_11725.
* Isoquercitrin => Quercetin. Isoquercitrin + H2O <=> Quercetin + beta-D-Glucose (R13065, EC 3.2.1.21). Catalysed by beta-glucosidase: EXZ61_11720, EXZ61_11725.
* Naringenin 7-O-beta-D-glucoside => Naringenin. Naringenin 7-O-beta-D-glucoside + H2O <=> Naringenin + beta-D-Glucose (R13081, EC 3.2.1.21). Catalysed by beta-glucosidase: EXZ61_11720, EXZ61_11725.

This pathway is Degradation of flavonoids - Rhodoferax aquaticus.
KEGG pathway rhg00946
Class: Metabolism > Biosynthesis of other secondary metabolites

Flavonoids are polyphenolic compounds with the C6-C3-C6 skeleton structure. Natural flavonoids, including their O-glycoside and C-glycoside forms, are synthesized as plant secondary metabolites and thus ubiquitously found in foods of plant origin. Because of the potential health benefits of dietary flavonoids, there has been much interest in characterizing the involvement of gut microbiome and identifying key metabolites and their interactions. For example, equol metabolized from soy products is known to have estrogenic activity.
